Clusters of the STRING functional association network
Organism: Oryzias latipes

Mixed, incl. COPI-coated vesicle membrane, and Small GTPase superfamily, ARF type: LOC101164569, LOC101155189, LOC101161155, arfgef2, copa, LOC101156976, LOC101159583, LOC101168626, copb1, gltp, KDELR2, LOC101158941, LOC101163792, LOC101173315, LOC101160362, arl4c, copg2, kdelr3, arfgap3, LOC101165359, H2MN86_ORYLA, arf4, arf1, LOC101166859, LOC101155579, arfgap2, LOC101172462, ARL6, cytip, arfgap1, LOC101174779, LOC101161906, LOC101175398, LOC101158948, Arl4a, gbf1, LOC101167961, LOC101170762, LOC101170178, cope, LOC101171613, LOC101155726, LOC101157089, COPB2, copz1, arfgef1, LOC105354657, arcn1, cyth2, LOC101155019, surf4, ENSORLP00000043942, plekha8, tmed10
Mixed, incl. COPI-coated vesicle membrane, and emp24/gp25L/p24 family/GOLD: LOC101164569, LOC101155189, arfgef2, copa, LOC101156976, LOC101159583, LOC101168626, copb1, KDELR2, LOC101173315, LOC101160362, arl4c, copg2, kdelr3, arfgap3, LOC101165359, arf4, LOC101166859, LOC101155579, arfgap2, LOC101172462, ARL6, arfgap1, LOC101161906, LOC101175398, gbf1, LOC101170178, cope, LOC101157089, COPB2, copz1, arfgef1, LOC105354657, arcn1, LOC101155019, surf4, tmed10
COPI-coated vesicle membrane, and emp24/gp25L/p24 family/GOLD: LOC101164569, copa, LOC101156976, LOC101168626, copb1, KDELR2, LOC101173315, LOC101160362, arl4c, copg2, kdelr3, arfgap3, LOC101165359, arf4, LOC101166859, arfgap2, LOC101172462, ARL6, arfgap1, LOC101161906, LOC101175398, gbf1, cope, LOC101157089, COPB2, copz1, LOC105354657, arcn1, LOC101155019, surf4, tmed10
COPI-coated vesicle membrane, and emp24/gp25L/p24 family/GOLD: LOC101164569, copa, LOC101168626, copb1, KDELR2, LOC101173315, LOC101160362, copg2, kdelr3, arfgap3, arf4, arfgap2, ARL6, arfgap1, LOC101161906, LOC101175398, gbf1, cope, LOC101157089, COPB2, copz1, LOC105354657, arcn1, LOC101155019, surf4, tmed10
COPI-coated vesicle membrane, and emp24/gp25L/p24 family/GOLD: copa, LOC101168626, copb1, LOC101173315, LOC101160362, copg2, arfgap3, arfgap2, arfgap1, LOC101161906, LOC101175398, gbf1, cope, LOC101157089, COPB2, copz1, LOC105354657, arcn1, LOC101155019, surf4, tmed10
COPI vesicle coat: copa, copb1, copg2, arfgap3, cope, LOC101157089, COPB2, copz1, LOC105354657, arcn1
COPI vesicle coat: copa, copb1, copg2, cope, arcn1
Mixed, incl. Parturition, and P33 mono-oxygenase: LOC101160668, mxd4, mxd3, rrbp1, LOC101156241, hpgd, slc31a2, LOC101173882, mark3, NEFH
emp24/gp25L/p24 family/GOLD: LOC101161906, LOC101175398, LOC101155019, surf4, tmed10
Mixed, incl. Ctr copper transporter, and Ribosome receptor lysine/proline rich: mxd4, rrbp1, LOC101156241, slc31a2, mark3
ADP-ribosylation factor 1-5, and Sec7 domain superfamily: LOC101163792, H2MN86_ORYLA, arf1, cytip, LOC101174779, LOC101158948, LOC101167961, LOC101170762, LOC101171613, LOC101155726, cyth2, ENSORLP00000043942
ADP-ribosylation factor 1-5, and Negative regulation of protein localization to cell surface: LOC101163792, H2MN86_ORYLA, arf1, LOC101167961, LOC101155726, cyth2
Arfaptin family, and Myb/SANT-like DNA-binding domain: LOC101175336, arfip1, LOC101155668, LOC105355060, ENSORLP00000040659
Target of Myb protein 1, and Signal recognition particle receptor beta subunit: arl15, Arl14, LOC101170496, TOM1L2, LOC101172690
SNARE complex: LOC101172966, LOC101165744, vamp4, napa, stx5, snap29, gosr2, LOC101160821, stx12, gosr1, sec22c, sec22a, LOC101161022, scfd1, LOC101167681, LOC101164734, snap23, Cplx2, LOC101173249, LOC101157893, STX11, STX19, Vamp3, stx18, snap47, stx7, bet1, LOC101155744, LOC101157106, stxbp5l, LOC101155988, napg, LOC101168279, NAPB, BET1L, LOC101164413, LOC105354787, LOC101164343, stx17, stx8, LOC101174468, LOC101170749, ykt6, tsnare1, ENSORLP00000035594, LOC101155624, LOC101157555, use1, uso1, LOC101175011, LOC101170976, LOC101171261, vti1a, stxbp5, vti1b, stx2, vamp2, snap25, stx16, LOC110013827
SNARE complex: LOC101172966, LOC101165744, vamp4, napa, snap29, LOC101167681, LOC101164734, snap23, Cplx2, LOC101173249, LOC101157893, STX11, STX19, Vamp3, snap47, stx7, LOC101155744, LOC101157106, stxbp5l, LOC101155988, napg, NAPB, LOC101164413, LOC105354787, stx17, stx8, LOC101170749, ENSORLP00000035594, LOC101175011, LOC101170976, LOC101171261, vti1a, stxbp5, vti1b, stx2, vamp2, snap25, stx16, LOC110013827
SNARE complex: LOC101172966, LOC101165744, vamp4, napa, snap29, LOC101167681, snap23, Cplx2, LOC101173249, LOC101157893, STX11, STX19, Vamp3, snap47, stx7, LOC101157106, LOC101155988, napg, NAPB, LOC101164413, LOC105354787, stx17, stx8, LOC101170749, ENSORLP00000035594, LOC101175011, LOC101171261, vti1a, stxbp5, vti1b, stx2, vamp2, snap25, stx16
SNARE complex: LOC101172966, LOC101165744, vamp4, napa, snap29, snap23, LOC101173249, LOC101157893, STX19, Vamp3, snap47, stx7, LOC101157106, napg, NAPB, LOC101164413, LOC105354787, stx17, stx8, LOC101170749, ENSORLP00000035594, LOC101175011, LOC101171261, vti1a, vti1b, stx2, vamp2, snap25, stx16
SNARE complex: LOC101172966, vamp4, napa, snap29, snap23, LOC101157893, Vamp3, stx7, napg, NAPB, LOC101164413, LOC105354787, stx17, stx8, LOC101170749, LOC101175011, LOC101171261, vti1a, vti1b, stx2, vamp2, snap25, stx16
SNARE complex: LOC101172966, vamp4, napa, snap29, stx7, napg, NAPB, LOC105354787, stx17, stx8, LOC101171261, vti1a, vti1b, stx16
Mixed, incl. Vesicle transport v-SNARE, N-terminal, and Syntaxin 6, N-terminal: LOC101172966, vamp4, stx8, vti1a, vti1b, stx16
SNAP-25 domain, and Synaptobrevin/Vesicle-associated membrane protein: snap23, LOC101157893, Vamp3, LOC101164413, stx2, snap25
Keratin, type I, and Olfactomedin-like domain: LOC101158508, LOC101159042, LOC101162211, LOC101158252, LOC101158742
SNARE interactions in vesicular transport, and SNARE complex disassembly: stx5, gosr2, LOC101160821, stx12, gosr1, sec22a, LOC101161022, scfd1, stx18, bet1, LOC101168279, BET1L, LOC101164343, LOC101174468, ykt6, LOC101155624, LOC101157555, use1, uso1
Mixed, incl. Snare region anchored in the vesicle membrane C-terminus, and BET1, SNARE domain: stx5, gosr2, stx12, gosr1, sec22a, LOC101161022, scfd1, bet1, BET1L, ykt6, LOC101157555, uso1
Mixed, incl. BET1, SNARE domain, and Snare region anchored in the vesicle membrane C-terminus: stx5, gosr2, gosr1, scfd1, bet1, BET1L, ykt6
Sec20, and Vesicle-trafficking protein Sec22: LOC101160821, stx18, LOC101168279, LOC101164343, LOC101155624, use1
Mixed, incl. Golgi transport complex, and EARP complex: vps52, arl13a, rundc1, cog6, LOC101165168, rab34, ccdc186, cog2, cog7, RIC1, rgp1, vps53, cog4, arfrp1, GCC2, cog1, cog3, eipr1, cog8, stx10, rab30, vps51, vps50, sys1, vps54, RAB41, smim7, COG5, tmf1, LOC101156359
Mixed, incl. Golgi transport complex, and Ric1-Rgp1 guanyl-nucleotide exchange factor complex: arl13a, cog6, LOC101165168, rab34, cog2, cog7, RIC1, rgp1, cog4, arfrp1, GCC2, cog1, cog3, cog8, stx10, rab30, sys1, RAB41, smim7, COG5, tmf1, LOC101156359
Golgi transport complex, and Ric1-Rgp1 guanyl-nucleotide exchange factor complex: arl13a, cog6, LOC101165168, rab34, cog2, cog7, RIC1, rgp1, cog4, cog1, cog3, cog8, rab30, smim7, COG5, LOC101156359
Golgi transport complex: cog6, cog2, cog7, cog4, cog1, cog3, cog8, rab30, smim7, COG5
Retrograde transport, vesicle recycling within Golgi: cog6, cog2, cog7, cog3, COG5
Mixed, incl. Syntaxin 6, N-terminal, and Integral membrane protein S linking to the trans Golgi network: arfrp1, GCC2, stx10, sys1, RAB41, tmf1
EARP complex: vps52, vps53, vps51, vps50, vps54
Mixed, incl. RSK activation, and Dsl1/NZR complex: scfd2, snx15, pkmyt1, hdx, rint1, rps6kc1, nbas, LOC101169648, LOC101165700, mos, LOC101163402
Dsl1/NZR complex, and MIT (microtubule interacting and transport) domain: scfd2, snx15, rint1, rps6kc1, nbas
Mixed, incl. Dopamine Neurotransmitter Release Cycle, and Regulation of dopamine secretion: LOC101172259, H2L8K4_ORYLA, slc18a2, RIMS2, H2LBE3_ORYLA, LOC101174001, LOC101164150, LOC101158236, LOC105355399, rab3c, LOC101172563, LOC101174515, LOC101164677, LOC101168608, LOC101164402, LOC101156534, LOC101160191, LOC101162033, rab3a, LOC101162836, dlg5, mpp1, tspoap1, LOC101175655, UNC13C, LOC101163826, LOC101166648, LOC101168719, LOC101175058, LOC101159330, LOC101157206, ENSORLP00000026521, ENSORLP00000028044, syt1, lin7b, LOC101166118, cask, ENSORLP00000031636, lin7a, LOC101169108, ENSORLP00000034554, syt11, apba2, ENSORLP00000035319, ENSORLP00000035540, stxbp3, SLC18A1, DNAJC5B, LOC101168851, KAZN, LOC101161806, UNC13B, LOC101159330-2, UNC13C-2, LOC101160976, LOC101162673, LOC101174933, LOC111947167, LOC101155860
Mixed, incl. Dopamine Neurotransmitter Release Cycle, and RIMS-binding protein 1/2/3: LOC101172259, H2L8K4_ORYLA, slc18a2, RIMS2, H2LBE3_ORYLA, LOC101174001, LOC101158236, LOC105355399, rab3c, LOC101172563, LOC101174515, LOC101164677, LOC101168608, LOC101164402, LOC101160191, LOC101162033, rab3a, LOC101162836, dlg5, mpp1, tspoap1, UNC13C, LOC101163826, LOC101166648, LOC101168719, LOC101175058, LOC101159330, LOC101157206, ENSORLP00000026521, ENSORLP00000028044, syt1, lin7b, cask, ENSORLP00000031636, lin7a, ENSORLP00000034554, apba2, ENSORLP00000035540, stxbp3, SLC18A1, KAZN, LOC101161806, UNC13B, LOC101159330-2, UNC13C-2, LOC101160976, LOC101174933, LOC111947167, LOC101155860
Calcium ion-regulated exocytosis of neurotransmitter, and RIMS-binding protein 1/2/3: LOC101172259, H2L8K4_ORYLA, slc18a2, RIMS2, H2LBE3_ORYLA, LOC101174001, LOC105355399, rab3c, LOC101174515, LOC101164677, LOC101164402, rab3a, LOC101162836, tspoap1, UNC13C, LOC101163826, LOC101159330, LOC101157206, ENSORLP00000026521, ENSORLP00000028044, syt1, ENSORLP00000031636, ENSORLP00000034554, ENSORLP00000035540, stxbp3, SLC18A1, KAZN, LOC101161806, UNC13B, LOC101159330-2, UNC13C-2, LOC101174933, LOC111947167
Norepinephrine Neurotransmitter Release Cycle, and Sec1 family: LOC101172259, H2L8K4_ORYLA, RIMS2, H2LBE3_ORYLA, LOC105355399, LOC101174515, LOC101164677, LOC101164402, rab3a, tspoap1, UNC13C, LOC101163826, LOC101159330, ENSORLP00000026521, ENSORLP00000028044, syt1, ENSORLP00000031636, ENSORLP00000034554, ENSORLP00000035540, stxbp3, KAZN, LOC101161806, UNC13B, LOC101159330-2, UNC13C-2, LOC101174933, LOC111947167
